Lipopolysaccharide biosynthesis in Mesorhizobium muleiense

Class: Bacterial outer membrane biogenesis. Proteins placed by automatic annotation (unreviewed entries).

Member: 3-deoxy-8-phosphooctulonate synthase (EC 2.5.1.55). Genes: kdsA (SAMN05428953_102218, A0A1G8LEB2)
  D-arabinose 5-phosphate + phosphoenolpyruvate + H2O = 3-deoxy-alpha-D-manno-2-octulosonate-8-phosphate + phosphate [RHEA:14053]
